Bipolaris_sorokiniana_carvefungi (JorgeAEP/JorgeEspejel_MasterThesis): Exchange and demand reactions
Organism: Bipolaris sorokiniana
283 reactions.

Boundary reactions, cytosol, leaves the system: ash 1 g; biomass 1 gDCW.

Boundary reactions, extracellular, both ways: ash 1 g; hydrogenphosphate; iron(2+); alpha-D-glucose; water; ammonium; dioxygen; sulfate; H+.

Boundary reactions, extracellular, leaves the system: glycine betaine; glycolate(1-); 3-(methylthio)propionate; NMN(-); xanthosine; (9Z,12Z,15Z)-alpha-linolenate; S-adenosyl-4-methylthio-2-oxobutanoate; siroheme(8-); neurosporaxanthin; pseudouridine; 3-methyl-2-butenal; phytosphingosine(1+); meso-butane-2,3-diol; 2-oxobutanoate; (4-hydroxyphenyl)acetaldehyde; 5S,8R-DiHODE; N-acetyl-D-glucosamine; alpha-D-galactosyl-(1->3)-1D-myo-inositol; 3-beta-D-galactosyl-sn-glycerol; (R,R)-butane-2,3-diol; carbon dioxide; ent-kaurene; epimelibiose; ethylene glycol; ethanol; D-fructose; D-glucopyranuronate; reduced glutathione; homogentisate; 3-(indol-3-yl)pyruvate; itaconate(2-); kynurenate; D-mannose; melibiitol; D-mannitol; phenylacetaldehyde; tetrahydropteroyltri-L-glutamate(4-); picolinic acid; propionate; (-)-quinate; D-ribitol; D-sorbitol; L-sorbopyranose; alpha,alpha-trehalose; Urate C5H4N4O3; 2-deoxy-D-ribose 5-phosphate; choline phosphate(1-); diphosphate(3-); hexadecanal; N-acetyl-L-glutamate(2-); (1->3)-beta-D-glucan; xylan; (2-hydroxyphenyl)acetate; 8-amino-7-oxononanoic acid zwitterion; adenine; adenosine; beta-alanine zwitterion; L-argininium; L-asparagine zwitterion; L-aspartate; cellulose; CMP(2-); 2'-deoxyadenosine; 7,8-diaminononanoate cation; 2'-deoxycytidine; 2'-deoxyinosine; 2'-deoxyuridine; FMN(3-); fumarate(2-); D-gluconate; L-glutamine zwitterion; guanosine; guanine; L-histidine zwitterion; L-homoserine zwitterion; hydroquinone; hypoxanthine; indole-3-acetate; inosine; alpha-lactose; L-cysteate(1-); L-lysinium; methylammonium; orotate; phosphonatoenolpyruvate; L-phenylalanine zwitterion; keto-phenylpyruvate; (R)-pantothenate; pyridoxal; pyridoxine; pyruvate; riboflavin(1-); sphinganine(1+); sphingosine(1+); spermine(4+); succinate(2-); L-tryptophan zwitterion; UMP(2-); Uracil; uridine; butyrate; nonanoate; (S)-lactate; isocitric acid; (R)-lactate; (9Z)-hexadecenoate; behenate; arachidate; decanoate; dodecanoate; palmitate; (9Z)-myristoleate; stearate; tetradecanoate; heptadecanoate; (10E)-heptadecenoate; heptanoate; biotinate; ergosterol; lanosterol; lycopene; octanoate; folate(2-); 2,5-furandimethanol; guaiacol; D-alanine zwitterion; 4-vinylguaiacol; putrescine; oxaloacetate(2-); sphingomyelin 26; sphingomyelin 24; ceramide D (C24); ceramide D (C26); salicyl alcohol; 2-methylbutanal; 2-methylbutan-1-ol; 2-methylpropanal; 3,4-dihydroxybenzoate; 3,4-dimethoxy cinnamic acid; 3-carboxy-3-hydroxy-4-methylpentanoate; 3-hydroxybenzoate; (S)-3-methyl-2-oxopentanoate; 3-methylthiopropanal; 4-ammoniobutanal; 4-aminobenzoate; 4-ethylphenol; 4-hydroxybenzoate; 5-amino-4-oxopentanoate; D-arabinitol; L-arabinitol.

Boundary reactions, extracellular, leaves the system: acetamide; acetate; (R)-acetoin; gamma-Amino-gamma-cyanobutanoate; 2-oxoglutarate; L-alanine zwitterion; hexadecane; urea-1-carboxylate; allantoin; S-adenosyl-L-methionine zwitterion; alpha-aminopropionitrile; arbutin; betaine aldehyde; benzoate(1-); Catechol; Chitin monomer; cholesterol ester; cholesterol; choline; L-citrulline zwitterion; dihydroxyacetone; N,N-dimethylethanolamine; N,N-dimethylglycine zwitterion; dTMP(2-); dTTP(4-); ethanolaminium(1+); formate; formamide; D-galactopyranose; D-glucosamine(1+); glycolaldehyde; L-glutamate; glyoxylate; Glycogen C6H10O5; D-glycerate; glycerol; glycine zwitterion; oxidized glutathione; 5-hydroxymethylfurfural; D-ribulose; indole-3-acetamide; isobutanol; indol-3-ylacetaldehyde; L-iditol; L-isoleucine zwitterion; myo-inositol; L-leucine zwitterion; maltotriose; methanol; N-methylethanolamine; methionol; (S)-methylmalonate semialdehyde; malonate semialdehyde; nicotinate; nitrite; nitrate; 2-phenylacetamide; cellobiose; (S)-3-hydroxyisobutyrate; Phenol; L-rhamnonate; D-ribose; L-rhamnose; N-ribosylnicotinamide; salicin; L-serine zwitterion; geranylgeranyl diphosphate(3-); sucrose; succinicate semialdehyde(1-); taurine zwitterion; thiamine(1+); L-threonine zwitterion; Urea; L-valine zwitterion; vanillate; vinylcatechol; D-xylose; D-xylulose; L-xylulose; zymosterol; (R)-mevalonate; (S)-malate; O-phosphonato-L-serine; GMP(2-); alpha-D-glucosamine 6-phosphate; carbamoyl phosphate(2-); alpha-D-glucose 1-phosphate(2-); alpha-D-glucose 6-phosphate(2-); alpha-D-mannose 1-phosphate(2-); alpha-D-mannose 6-phosphate(2-); trans-4-coumarate(1-); cytidine; heme O; 4-aminobutanoate; L-proline zwitterion; adenosine 3',5'-bismonophosphate(4-); (9Z)-oleate; 9H-xanthine; 9xi-episterol; L-cystathionine dizwitterion; sarcosine zwitterion; L-rhamnono-1,4-lactone; cerotate; (9Z,12Z)-linoleate; sn-glycero-3-phosphocholine; xylitol; allantoate; acetaldehyde; tetrahydropteroyl di-L-glutamate; maltose; citrate(3-); sulfite; L-ornithinium(1+); L-methionine zwitterion; L-tyrosine zwitterion; torulene; L-cysteine zwitterion; zymosterol ester; 4-(1-hydroxyethyl)phenol; 4'-hydroxyacetophenone; ergosterol ester; D-mannose inositol phosphate 1.